Propanoate metabolism - Pelecanus crispus (Dalmatian pelican)
KEGG pathway pcri00640
Organism: Pelecanus crispus (Dalmatian pelican) (Eukaryotes > Animals > Birds > other Neoaves)
Genes are placed on KEGG's reference pathway by orthology. The organism may not use every step.
Class: Metabolism > Carbohydrate metabolism

Malonate semialdehyde pathway, propanoyl-CoA => acetyl-CoA (module M00013, partly present):
1. Propanoyl-CoA <=> Propenoyl-CoA. Electron-transferring flavoprotein + Propanoyl-CoA <=> Reduced electron-transferring flavoprotein + Propenoyl-CoA (R04432, EC 1.3.8.1). Catalysed by butyryl-CoA dehydrogenase: ACADS (104033094). Alternatively: Propanoyl-CoA + Oxygen <=> Propenoyl-CoA + Hydrogen peroxide (R12356, EC 1.3.3.6). Catalysed by acyl-CoA oxidase: ACOX1 (104024790), ACOX3 (104034635).
2. Propenoyl-CoA <=> 3-Hydroxypropionyl-CoA. 3-Hydroxypropionyl-CoA <=> Propenoyl-CoA + H2O (R03045, EC 4.2.1.17). Catalysed by enoyl-CoA hydratase / 3-hydroxyacyl-CoA dehydrogenase / 3,2-trans-enoyl-CoA isomerase: EHHADH (104035898); enoyl-CoA hydratase / long-chain 3-hydroxyacyl-CoA dehydrogenase: HADHA (104034514).
3. 3-Hydroxypropionyl-CoA => 3-Hydroxypropanoate. 3-Hydroxypropanoate + CoA <=> 3-Hydroxypropionyl-CoA + H2O (R03158, EC 3.1.2.4). Catalysed by 3-hydroxyisobutyryl-CoA hydrolase: HIBCH (104037834).
4. 3-Hydroxypropanoate <=> 3-Oxopropanoate. Reaction R01608. No gene is listed for this step.
5. 3-Oxopropanoate => Acetyl-CoA. 3-Oxopropanoate + CoA + NAD+ <=> Acetyl-CoA + CO2 + NADH + H+ (R00705, EC 1.2.1.18, 1.2.1.27). Catalysed by malonate-semialdehyde dehydrogenase (acetylating) / methylmalonate-semialdehyde dehydrogenase: ALDH6A1 (104038353). Alternatively: 3-Oxopropanoate + CoA + NADP+ <=> Acetyl-CoA + CO2 + NADPH + H+ (R00706, EC 1.2.1.18). Catalysed by malonate-semialdehyde dehydrogenase (acetylating) / methylmalonate-semialdehyde dehydrogenase: ALDH6A1.

Propanoyl-CoA metabolism, propanoyl-CoA => succinyl-CoA (module M00741, partly present):
1. Propanoyl-CoA => (S)-Methylmalonyl-CoA. ATP + Propanoyl-CoA + HCO3- <=> ADP + Orthophosphate + (S)-Methylmalonyl-CoA (R01859, EC 6.4.1.3). Catalysed by propionyl-CoA carboxylase beta subunit: PCCB (104036967).
2. (S)-Methylmalonyl-CoA <=> (R)-Methylmalonyl-CoA. (R)-Methylmalonyl-CoA <=> (S)-Methylmalonyl-CoA (R02765, EC 5.1.99.1). Catalysed by methylmalonyl-CoA/ethylmalonyl-CoA epimerase: MCEE (104026700).
3. (R)-Methylmalonyl-CoA <=> Succinyl-CoA (R00833, EC 5.4.99.2). Catalysed by methylmalonyl-CoA mutase: MMUT (104028434).

Further reactions:
  Propanoyl-CoA <=> Propionyladenylate. Propionyladenylate + CoA <=> AMP + Propanoyl-CoA (R00926, EC 6.2.1.1). Catalysed by acetyl-CoA synthetase: ACSS1 (104030380), 104033602, ACSS2 (104036691).
  Propionyladenylate <=> Propanoate. ATP + Propanoate <=> Diphosphate + Propionyladenylate (R01354, EC 6.2.1.1). Catalysed by acetyl-CoA synthetase: ACSS1, 104033602, ACSS2.
  Thiamin diphosphate + 2-Oxobutanoate => 2-(alpha-Hydroxypropyl)thiamine diphosphate. 2-Oxobutanoate + Thiamin diphosphate <=> 2-(alpha-Hydroxypropyl)thiamine diphosphate + CO2 (R10996, EC 1.2.4.4). Catalysed by 2-oxoisovalerate dehydrogenase E1 component subunit beta: BCKDHB (104029711).
  2-(alpha-Hydroxypropyl)thiamine diphosphate + Enzyme N6-(lipoyl)lysine <=> Enzyme N6-(S-propyldihydrolipoyl)lysine + Thiamin diphosphate (R10997, EC 1.2.4.4). Catalysed by 2-oxoisovalerate dehydrogenase E1 component subunit beta: BCKDHB.
  Enzyme N6-(S-propyldihydrolipoyl)lysine => Enzyme N6-(dihydrolipoyl)lysine + Propanoyl-CoA. Propanoyl-CoA + Enzyme N6-(dihydrolipoyl)lysine <=> CoA + Enzyme N6-(S-propyldihydrolipoyl)lysine (R10998, EC 2.3.1.168). Catalysed by 2-oxoisovalerate dehydrogenase E2 component (dihydrolipoyl transacylase): DBT (104038910).
  Enzyme N6-(dihydrolipoyl)lysine => Enzyme N6-(lipoyl)lysine. Enzyme N6-(dihydrolipoyl)lysine + NAD+ <=> Enzyme N6-(lipoyl)lysine + NADH + H+ (R07618, EC 1.8.1.4). Catalysed by dihydrolipoyl dehydrogenase: DLD (104029250).
  beta-Alanine <=> 3-Oxopropanoate. beta-Alanine + 2-Oxoglutarate <=> 3-Oxopropanoate + L-Glutamate (R00908, EC 2.6.1.19). Catalysed by 4-aminobutyrate aminotransferase / (S)-3-amino-2-methylpropionate transaminase: ABAT (104033776).
  Acetyl-CoA => Malonyl-CoA. ATP + Acetyl-CoA + HCO3- <=> ADP + Orthophosphate + Malonyl-CoA (R00742, EC 6.4.1.2). Catalysed by acetyl-CoA carboxylase / biotin carboxylase 2: ACACB (104028157); acetyl-CoA carboxylase / biotin carboxylase 1: ACACA (104031094).
  Malonyl-CoA => Acetyl-CoA. Malonyl-CoA <=> Acetyl-CoA + CO2 (R00233, EC 4.1.1.9). Catalysed by malonyl-CoA decarboxylase: MLYCD (104031728).
  (S)-Methylmalonyl-CoA => Propanoyl-CoA. (S)-Methylmalonyl-CoA <=> Propanoyl-CoA + CO2 (R00923, EC 4.1.1.-). Catalysed by ethylmalonyl-CoA/methylmalonyl-CoA decarboxylase: ECHDC1 (104029363).
  (S)-Methylmalonate semialdehyde => Propanoyl-CoA. (S)-Methylmalonate semialdehyde + CoA + NAD+ <=> Propanoyl-CoA + CO2 + NADH + H+ (R00935, EC 1.2.1.27). Catalysed by malonate-semialdehyde dehydrogenase (acetylating) / methylmalonate-semialdehyde dehydrogenase: ALDH6A1.
  Succinate <=> Succinyl-CoA. GTP + Succinate + CoA <=> GDP + Orthophosphate + Succinyl-CoA (R00432, EC 6.2.1.4). Catalysed by succinyl-CoA synthetase alpha subunit: SUCLG1 (104027804); succinyl-CoA synthetase beta subunit: SUCLG2 (104027952), SUCLA2 (104031395).
  2-Hydroxybutanoic acid <=> 2-Oxobutanoate. 2-Hydroxybutanoic acid + NAD+ <=> 2-Oxobutanoate + NADH + H+ (R01000, EC 1.1.1.27). Catalysed by L-lactate dehydrogenase: LDHA (104030416), LDHB (104036091).
